Staphylococcus aureus G16

Carbohydrate-active enzymes of this genome, by CAZy family (locus or protein name [GenBank protein]).
Taxonomy ID: 1280
Lineage: cellular organisms; Bacteria; Bacillati; Bacillota; Bacilli; Caryophanales; Staphylococcaceae; Staphylococcus
Glycoside Hydrolases (GH) in 15 proteins; GlycosylTransferases (GT) in 21 proteins; Polysaccharide Lyases (PL) in 1 proteins; Carbohydrate Esterases (CE) in 2 proteins; Carbohydrate-Binding Modules (CBM) in 6 proteins

GH1 (2): JMD74_10800 (LacG) [QSU89610.1]; JMD74_01200 [QSU90346.1]
GH13 (2): JMD74_02190 (TreC) [QSU90521.1]; JMD74_07250 [QSU88969.1]
GH32 (1): JMD74_10025 [QSU89469.1]
GH73 (5): JMD74_04420 [QSU90941.1]; JMD74_13225 [QSU90064.1]; JMD74_11400 [QSU89726.1]; JMD74_08595 [QSU89227.1]; JMD74_04865 [QSU91020.1]
GH170 (1): JMD74_00840 [QSU90276.1]
GHnc (4): JMD74_00385 [QSU90195.1]; JMD74_10320 (SceD) [QSU89523.1]; JMD74_09650 [QSU89401.1]; JMD74_12805 (IsaA) [QSU89985.1]
GT2 (5): JMD74_12775 (CrtQ) [QSU89980.1]; JMD74_03135 [QSU90695.1]; JMD74_01160 (TarS) [QSU90338.1]; JMD74_03465 (CsbB) [QSU90759.1]; JMD74_13335 (PgaC) [QSU90084.1]
GT4 (8): JMD74_00675 [QSU90247.1]; JMD74_13245 (GtfA) [QSU90068.1]; JMD74_02715 [QSU90614.1]; JMD74_04775 [QSU91002.1]; JMD74_02710 [QSU90613.1]; JMD74_00530 [QSU90222.1]; JMD74_00690 (Cap8L) [QSU90250.1]; JMD74_06990 (BshA) [QSU88918.1]
GT8 (1): JMD74_13240 (GtfB) [QSU90067.1]
GT26 (1): JMD74_03115 [QSU90691.1]
GT28 (1): JMD74_06790 [QSU88881.1]
GT51 (3): JMD74_09210 (SgtB) [QSU89321.1]; JMD74_06950 [QSU88910.1]; JMD74_08350 [QSU89181.1]
GT119 (2): JMD74_05170 (FtsW) [QSU91080.1]; JMD74_10265 [QSU89512.1]
PL8 (1): JMD74_10875 (HysA) [QSU89625.1]
CE4 (1): JMD74_13345 (IcaB) [QSU90086.1]
CE9 (1): JMD74_03450 (NagA) [QSU90756.1]
CBM50 (4): JMD74_03740 [QSU90812.1]; JMD74_00430 (SpA) [QSU90202.1]; JMD74_05855 [QSU91213.1]; JMD74_07110 (EbpS) [QSU88942.1]
CBM50+CBM50 (1): JMD74_03260 [QSU90719.1]
CBM50+CBM50+CBM50 (1): JMD74_02135 (AaA) [QSU90511.1]